Viral life cycle - HIV-1 - Tessaracoccus palaemonis
KEGG pathway tej03250
Organism: Tessaracoccus palaemonis (Prokaryotes > Bacteria > Actinomycetota > Tessaracoccus)
The steps and any description are KEGG's general ones. This genome's genes are matched to them by orthology.
Only part of this genome's gene assignments is listed here.
Class: Genetic Information Processing > Information processing in viruses

## Genes
* KDB89_09710: peptidylprolyl isomerase [K03767; EC 5.2.1.8]
